Pathway: Vancomycin resistance - Thermus parvatiensis
KEGG pathway tpar01502
Organism: Thermus parvatiensis (Prokaryotes > Bacteria > Deinococcota > Thermus)
Derived from the reference map by orthology, which does not show that the pathway is active here.
Class: Human Diseases > Drug resistance: antimicrobial

Vancomycin (VCM) is a glycopeptide antibiotic agent that inhibits the synthesis of peptidolgycan in the production of bacterial cell walls. It is active in most Gram-positive bacteria and acts by binding to the D-Ala-D-Ala C-terminus of pentapeptide, thus blocking the addition of subunits to the peptidoglycan backbone. The resistance to VCM was first described among enterococci in the late 1980s in Europe. Subsequently, vancomycin-resistant enteococci (VRE) have been observed in many countries. The genes encoding resistance are carried on plasmids that can tranfer themselves from cell to cell and on tranponsons that can jump from plamids to the chromosome. Up to now, at least six resistance operon types are characterized, namely VanA, VanB, VanC, VanD, VanE and VanG. The VanA and VanB operons are detected on plasmids or in the chromosome, whereas the rest are found in the chromosome. In addition, Streptomyces, which is non-pathogenic, non-glycopeptide-producing actinomycete, also shows high-level resistance to VCM. In Streptomyces, novel genes (vanK and vanJ) are characterized with no counterparts found in the resistance clusters of pathogenic bacteria. The expression of vancomycin resistance pathway is induced by the VanS-VanR two component system, and D-Ala-D-Lac or D-Ala-D-Ser dipsipeptides are formed in place of D-Ala-D-Ala dipeptide. Thus, VCM cannot bind to pentadepsipeptide[D-Lac] or pentadepsipeptide[D-Ser]. The D-Ala-D-Lac variation shows high levels of resistance to VCM, especially in VanA type, wheras the D-Ala-D-Ser variation shows low levels of resistance. The modified pepidoglycan can interact with cross-linking enzymes (PBPs), thus cell wall is successfully formed.

## Genes
AV541_05355: phospho-N-acetylmuramoyl-pentapeptide-transferase [K01000; EC 2.7.8.13]
